Organism: Saitozyma podzolica. Proteins placed by automatic annotation (unreviewed entries).

Sub-pathway: XMP from IMP
Step 1 of 1: IMP dehydrogenase (EC 1.1.1.205). Genes: IMD1 (EHS25_002066, A0A427YEL6)
  IMP + NAD(+) + H2O = XMP + NADH + H(+) [RHEA:11708]

Pathway: XMP biosynthesis via de novo pathway (purine metabolism) in Saitozyma podzolica.
